Organism: Rothia terrae. Proteins placed by automatic annotation (unreviewed entries).

Sub-pathway: dimethylallyl diphosphate from (2E)-4-hydroxy-3-methylbutenyl diphosphate
Step 1 of 1: 4-hydroxy-3-methylbut-2-enyl diphosphate reductase (EC 1.17.7.4). Genes: ispH (IDM49_03680, A0A7H2BFD6)
  isopentenyl diphosphate + 2 oxidized [2Fe-2S]-[ferredoxin] + H2O = (2E)-4-hydroxy-3-methylbut-2-enyl diphosphate + 2 reduced [2Fe-2S]-[ferredoxin] + 2 H(+) [RHEA:24488]
  dimethylallyl diphosphate + 2 oxidized [2Fe-2S]-[ferredoxin] + H2O = (2E)-4-hydroxy-3-methylbut-2-enyl diphosphate + 2 reduced [2Fe-2S]-[ferredoxin] + 2 H(+) [RHEA:24825]

Pathway: dimethylallyl diphosphate biosynthesis (isoprenoid biosynthesis) in Rothia terrae.
